Chromatin organisation > histone chaperone activities > histone chaperone (NAP)
Arabidopsis thaliana, MapMan bin assignment (PLAZA 5.0)

Identifier: 12.2.6
Parent bin: Chromatin organisation > histone chaperone activities

Genes assigned to this bin (4):
NAP1;3, NAP1;4, NAP1;1, NAP1;2
